MapMan bin: Vesicle trafficking > Golgi-ER retrograde trafficking > protein cargo receptor activities
Species: Solanum lycopersicum
Database: MapMan bin assignment (PLAZA 5.0)
Identifier: 22.2.2
Parent bin: Vesicle trafficking > Golgi-ER retrograde trafficking
Child terms with annotated genes: Vesicle trafficking > Golgi-ER retrograde trafficking > protein cargo receptor activities > cargo receptor (ERV-A) (3); Vesicle trafficking > Golgi-ER retrograde trafficking > protein cargo receptor activities > cargo receptor (ERV-B) (2); Vesicle trafficking > Golgi-ER retrograde trafficking > protein cargo receptor activities > cargo receptor (PDI-C) (1); Vesicle trafficking > Golgi-ER retrograde trafficking > protein cargo receptor activities > K/HDEL-signature cargo receptor (ERD2) (2); Vesicle trafficking > Golgi-ER retrograde trafficking > protein cargo receptor activities > membrane protein cargo receptor (RER1) (3)

Vesicle trafficking > Golgi-ER retrograde trafficking > protein cargo receptor activities > cargo receptor (ERV-A) (3):
LOC101248429, LOC101249102, LOC101249351

Vesicle trafficking > Golgi-ER retrograde trafficking > protein cargo receptor activities > cargo receptor (ERV-B) (2):
- Solyc12g006310.2
- LOC101249102 (uncharacterized LOC101249102)

Vesicle trafficking > Golgi-ER retrograde trafficking > protein cargo receptor activities > cargo receptor (PDI-C) (1):
LOC101254614

Vesicle trafficking > Golgi-ER retrograde trafficking > protein cargo receptor activities > K/HDEL-signature cargo receptor (ERD2) (2):
- LOC101253745 (ER lumen protein-retaining receptor A)
- LOC101264156 (ER lumen protein-retaining receptor)

Vesicle trafficking > Golgi-ER retrograde trafficking > protein cargo receptor activities > membrane protein cargo receptor (RER1) (3):
LOC101268521, Solyc04g078510.4, LOC101246980
